MapMan bin: Nucleotide metabolism > deoxynucleotides
Species: Selaginella moellendorffii
Database: MapMan bin assignment (PLAZA 5.0)
Identifier: 6.3
Parent bin: Nucleotide metabolism
Child terms with annotated genes: Nucleotide metabolism > deoxynucleotides > biosynthesis (3); Nucleotide metabolism > deoxynucleotides > salvage pathway (9); Nucleotide metabolism > deoxynucleotides > catabolism (7)

Nucleotide metabolism > deoxynucleotides > biosynthesis (3):
SMO145G0023, SMO165G0049, SMO361G0643

Nucleotide metabolism > deoxynucleotides > salvage pathway (9):
- SMO201G0123
- SMO327G0007
- SMO141G0102
- SMO364G0441
- SMO203G0194
- SMO228G0044
- SMO115G0003
- SMO203G0202
- SMO358G0639

Nucleotide metabolism > deoxynucleotides > catabolism (7):
- SMO116G0330
- SMO141G0095
- SMO146G0275
- SMO170G0050
- SMO199G0092
- SMO356G0066
- SMO361G0344
